# Amino acid metabolism > biosynthesis > glutamate family > histidine > ribose-phosphate diphosphokinase

Organism: Sequoiadendron giganteum
Source: MapMan bin assignment (PLAZA 5.0)

Genes assigned to this bin (1):
- SEGI_04978

Identifier: 4.1.1.2.1
Parent bin: Amino acid metabolism > biosynthesis > glutamate family > histidine
